L-lysine biosynthesis via DAP pathway in Rouxiella badensis

Class: Amino-acid biosynthesis. Proteins placed by automatic annotation (unreviewed entries).

Sub-pathway: (S)-tetrahydrodipicolinate from L-aspartate
Step 1 of 4: aspartate kinase (EC 2.7.2.4). Genes: BS640_03255 (A0A1X0WK25)
  L-aspartate + ATP = 4-phospho-L-aspartate + ADP [RHEA:23776]
Step 1 of 4: aspartate kinase (EC 2.7.2.4); homoserine dehydrogenase (EC 1.1.1.3). Genes: BS640_01550 (A0A1X0WK78)
  L-aspartate + ATP = 4-phospho-L-aspartate + ADP [RHEA:23776]
  L-homoserine + NAD(+) = L-aspartate 4-semialdehyde + NADH + H(+) [RHEA:15757]
  L-homoserine + NADP(+) = L-aspartate 4-semialdehyde + NADPH + H(+) [RHEA:15761]
Step 1 of 4: aspartate kinase (EC 2.7.2.4); homoserine dehydrogenase (EC 1.1.1.3). Genes: metL (BS640_13995, A0A1X0WDV9)
  L-aspartate + ATP = 4-phospho-L-aspartate + ADP [RHEA:23776]
  L-homoserine + NADP(+) = L-aspartate 4-semialdehyde + NADPH + H(+) [RHEA:15761]
  L-homoserine + NAD(+) = L-aspartate 4-semialdehyde + NADH + H(+) [RHEA:15757]
Step 2 of 4: aspartate-semialdehyde dehydrogenase (EC 1.2.1.11). Genes: asd (BS640_11125, A0A1X0WEZ7)
  L-aspartate 4-semialdehyde + phosphate + NADP(+) = 4-phospho-L-aspartate + NADPH + H(+) [RHEA:24284]
Step 3 of 4: 4-hydroxy-tetrahydrodipicolinate synthase (EC 4.3.3.7). Genes: dapA (BS640_20280, A0A1X0WA37), dapA (BS640_12320, A0A1X0WEI3)
  L-aspartate 4-semialdehyde + pyruvate = (2S,4S)-4-hydroxy-2,3,4,5-tetrahydrodipicolinate + H2O + H(+) [RHEA:34171]
Step 4 of 4: 4-hydroxy-tetrahydrodipicolinate reductase (EC 1.17.1.8). Genes: dapB (BS640_01650, A0A1X0WK86)
  (S)-2,3,4,5-tetrahydrodipicolinate + NADP(+) + H2O = (2S,4S)-4-hydroxy-2,3,4,5-tetrahydrodipicolinate + NADPH + H(+) [RHEA:35331]
  (S)-2,3,4,5-tetrahydrodipicolinate + NAD(+) + H2O = (2S,4S)-4-hydroxy-2,3,4,5-tetrahydrodipicolinate + NADH + H(+) [RHEA:35323]

Sub-pathway: LL-2,6-diaminopimelate from (S)-tetrahydrodipicolinate (succinylase route)
Step 1 of 3: 2,3,4,5-tetrahydropyridine-2,6-dicarboxylate N-succinyltransferase (EC 2.3.1.117). Genes: dapD (BS640_19350, A0A1X0WAV5)
  (S)-2,3,4,5-tetrahydrodipicolinate + succinyl-CoA + H2O = (S)-2-succinylamino-6-oxoheptanedioate + CoA [RHEA:17325]
Step 2 of 3: succinyldiaminopimelate transaminase (EC 2.6.1.17); acetylornithine transaminase (EC 2.6.1.11). Genes: argD (BS640_11400, A0A1X0WF23), argD (BS640_08385, A0A1X0WGF9)
  N-succinyl-(2S,6S)-2,6-diaminopimelate + 2-oxoglutarate = (S)-2-succinylamino-6-oxoheptanedioate + L-glutamate [RHEA:11960]
  N(2)-acetyl-L-ornithine + 2-oxoglutarate = N-acetyl-L-glutamate 5-semialdehyde + L-glutamate [RHEA:18049]
Step 3 of 3: succinyl-diaminopimelate desuccinylase (EC 3.5.1.18). Genes: dapE (BS640_20230, A0A1X0WA24), BS640_13170 (A0A1X0WE15)
  N-succinyl-(2S,6S)-2,6-diaminopimelate + H2O = (2S,6S)-2,6-diaminopimelate + succinate [RHEA:22608]

Sub-pathway: DL-2,6-diaminopimelate from LL-2,6-diaminopimelate
Step 1 of 1: diaminopimelate epimerase (EC 5.1.1.7). Genes: dapF (BS640_10245, A0A1X0WFQ8), dapF (BS640_09980, A0A1X0WG32)
  (2S,6S)-2,6-diaminopimelate = meso-2,6-diaminopimelate [RHEA:15393]

Sub-pathway: L-lysine from DL-2,6-diaminopimelate
Step 1 of 1: diaminopimelate decarboxylase (EC 4.1.1.20). Genes: lysA (BS640_11765, A0A1X0WEQ4)
  meso-2,6-diaminopimelate + H(+) = L-lysine + CO2 [RHEA:15101]
